Pathway: Pantothenate and CoA biosynthesis - Streptococcus acidominimus
KEGG pathway saco00770
Organism: Streptococcus acidominimus (Prokaryotes > Bacteria > Bacilli > Streptococcus)
Derived from the reference map by orthology, which does not show that the pathway is active here.
Class: Metabolism > Metabolism of cofactors and vitamins

## Coenzyme A biosynthesis, pantothenate => CoA (module M00120, complete in this genome)
(1) Pantothenate => D-4'-Phosphopantothenate. ATP + Pantothenate <=> ADP + D-4'-Phosphopantothenate (R03018, EC 2.7.1.33). Catalysed by type I pantothenate kinase: coaA (SAME_01178).
(2) D-4'-Phosphopantothenate => (R)-4'-Phosphopantothenoyl-L-cysteine. CTP + D-4'-Phosphopantothenate + L-Cysteine <=> CMP + Diphosphate + (R)-4'-Phosphopantothenoyl-L-cysteine (R04231, EC 6.3.2.5). Catalysed by phosphopantothenate---cysteine ligase (CTP): dpfB (SAME_01207).
(3) (R)-4'-Phosphopantothenoyl-L-cysteine => Pantetheine 4'-phosphate. (R)-4'-Phosphopantothenoyl-L-cysteine <=> Pantetheine 4'-phosphate + CO2 (R03269, EC 4.1.1.36). Catalysed by phosphopantothenoylcysteine decarboxylase: coaC (SAME_01206).
(4) Pantetheine 4'-phosphate <=> Dephospho-CoA. ATP + Pantetheine 4'-phosphate <=> Diphosphate + Dephospho-CoA (R03035, EC 2.7.7.3). Catalysed by pantetheine-phosphate adenylyltransferase: coaD (SAME_00609).
(5) Dephospho-CoA => CoA. ATP + Dephospho-CoA <=> ADP + CoA (R00130, EC 2.7.1.24). Catalysed by dephospho-CoA kinase: coaE (SAME_00714).

## Further reactions
- L-Valine <=> 3-Methyl-2-oxobutanoic acid. L-Valine + 2-Oxoglutarate <=> 3-Methyl-2-oxobutanoic acid + L-Glutamate (R01214, EC 2.6.1.42). Catalysed by branched-chain amino acid aminotransferase: bcaT (SAME_01316).
- CoA + Apo-[acyl-carrier protein] => Acyl-carrier protein + Adenosine 3',5'-bisphosphate. CoA + Apo-[acyl-carrier protein] <=> Adenosine 3',5'-bisphosphate + Acyl-carrier protein (R01625, EC 2.7.8.7). Catalysed by holo-[acyl-carrier protein] synthase: acpS (SAME_00423).
- Pyruvate => (S)-2-Acetolactate. (S)-2-Acetolactate + CO2 <=> 2 Pyruvate (R00226, EC 2.2.1.6). Catalysed by acetolactate synthase I/II/III large subunit: budB (SAME_00993).
- Pantetheine => Pantetheine 4'-phosphate. ATP + Pantetheine <=> ADP + Pantetheine 4'-phosphate (R02971, EC 2.7.1.33). Catalysed by type I pantothenate kinase: coaA.
- N-((R)-Pantothenoyl)-L-cysteine => (R)-4'-Phosphopantothenoyl-L-cysteine. ATP + N-((R)-Pantothenoyl)-L-cysteine <=> ADP + (R)-4'-Phosphopantothenoyl-L-cysteine (R04391, EC 2.7.1.33). Catalysed by type I pantothenate kinase: coaA.

## Modules complete in this genome
- Coenzyme A biosynthesis, pantothenate => CoA (M00120)
